Organism: Rhizophagus clarus. Proteins placed by automatic annotation (unreviewed entries).

Sub-pathway: S-adenosyl-L-methionine from L-methionine
Step 1 of 1: methionine adenosyltransferase (EC 2.5.1.6). Genes: RclHR1_00860040 (A0A2Z6SGF8)
  L-methionine + ATP + H2O = S-adenosyl-L-methionine + phosphate + diphosphate [RHEA:21080]

Not placed at a step:
Other members. Genes: RclHR1_07230009 (A0A2Z6SCD5)

Pathway: S-adenosyl-L-methionine biosynthesis (amino-acid biosynthesis) in Rhizophagus clarus.
